# Starch and sucrose metabolism - Luidia clathrata (European starfish)
KEGG pathway arun00500
Organism: Luidia clathrata (European starfish) (Eukaryotes > Animals > other Deuterostomes > Echinoderms)
Genes are placed on KEGG's reference pathway by orthology. The organism may not use every step.
Class: Metabolism > Carbohydrate metabolism

[Glycogen biosynthesis, glucose-1P => glycogen/starch (module M00854, complete in this genome)]
1. D-Glucose 1-phosphate => UDP-glucose. UTP + D-Glucose 1-phosphate <=> Diphosphate + UDP-glucose (R00289, EC 2.7.7.9). Catalysed by UTP--glucose-1-phosphate uridylyltransferase: 117290106.
2. UDP-glucose => Amylose. UDP-glucose + Amylose <=> UDP + Amylose (R00292, EC 2.4.1.11). Catalysed by glycogen synthase: 117305045; glycogenin: 117298582.
3. From the substrate of step 1: D-Glucose 1-phosphate => ADP-glucose. Reaction R00948. No gene is listed for this step.
4. ADP-glucose => Amylose. Reaction R02421. No gene is listed for this step.
5. Amylose <=> Starch (R02110, EC 2.4.1.18). Catalysed by 1,4-alpha-glucan branching enzyme: 117299674.

[Glycogen degradation, glycogen => glucose-6P (module M00855, complete in this genome)]
1. Starch => D-Glucose 1-phosphate. Starch + Orthophosphate <=> Amylose + D-Glucose 1-phosphate (R02111, EC 2.4.1.1). Catalysed by glycogen phosphorylase: 117305477; glycogen debranching enzyme: 117297380.
2. D-Glucose 1-phosphate <=> D-Glucose 6-phosphate (R08639, EC 5.4.2.2). Catalysed by phosphoglucomutase: 117297501.

[Further reactions]
  D-Glucose => D-Glucose 6-phosphate. ATP + D-Glucose <=> ADP + D-Glucose 6-phosphate (R00299, EC 2.7.1.1). Catalysed by hexokinase: 117294321, 117294867, 117295145.
  D-Glucose 6-phosphate => D-Glucose. D-Glucose 6-phosphate + H2O <=> D-Glucose + Orthophosphate (R00303, EC 3.1.3.9). Catalysed by glucose-6-phosphatase: 117287773.
  alpha,alpha-Trehalose => D-Glucose. alpha,alpha-Trehalose + H2O <=> 2 D-Glucose (R00010, EC 3.2.1.28). Catalysed by alpha,alpha-trehalase: 117301714.
  D-Glucose 6-phosphate <=> D-Fructose 6-phosphate (R00771, EC 5.3.1.9). Catalysed by glucose-6-phosphate isomerase: 117289648.
  Cellobiose => D-Glucose. Cellobiose + H2O <=> 2 D-Glucose (R00306, EC 3.2.1.21). Catalysed by beta-glucosidase: 117295780.
  Cellodextrin => Cellobiose + D-Glucose. Cellodextrin + (n-2) H2O <=> (n-2) D-Glucose + Cellobiose (R02887, EC 3.2.1.21). Catalysed by beta-glucosidase: 117295780.
  Starch <=> Dextrin + Maltose (R02112, EC 3.2.1.1). Catalysed by alpha-amylase: 117297527, 117297554, 117297850.
  Maltose => D-Glucose. Maltose + H2O <=> 2 D-Glucose (R00028, EC 3.2.1.20). Catalysed by alpha-glucosidase: 117293570, 117296099; lysosomal alpha-glucosidase: 117301426.
  Dextrin => D-Glucose. Dextrin + H2O <=> D-Glucose + Dextrin (R01791, EC 3.2.1.10). Catalysed by sucrase-isomaltase: 117298641.
  Maltodextrin => Maltose. Maltodextrin + H2O <=> Maltose (R11262, EC 3.2.1.1). Catalysed by alpha-amylase: 117297527, 117297554, 117297850.
  UDP-glucose => D-Glucose 1-phosphate. UDP-glucose + H2O <=> UMP + D-Glucose 1-phosphate (R00287, EC 3.6.1.9). Catalysed by ectonucleotide pyrophosphatase/phosphodiesterase family member 1/3: 117304603, 117304634, 117304801.
  Sucrose => D-Glucose + D-Fructose. Sucrose + H2O <=> D-Fructose + D-Glucose (R00801, EC 3.2.1.10, 3.2.1.20, 3.2.1.48). Catalysed by alpha-glucosidase: 117293570, 117296099; sucrase-isomaltase: 117298641; lysosomal alpha-glucosidase: 117301426.
  D-Fructose => D-Fructose 6-phosphate. ATP + D-Fructose <=> ADP + D-Fructose 6-phosphate (R00760, EC 2.7.1.1). Catalysed by hexokinase: 117294321, 117294867, 117295145.
  Isomaltose => D-Glucose. Isomaltose + H2O <=> alpha-D-Glucose + D-Glucose (R01718, EC 3.2.1.10). Catalysed by sucrase-isomaltase: 117298641.
  beta-D-Glucoside => D-Glucose. beta-D-Glucoside + H2O <=> D-Glucose + ROH (R03527, EC 3.2.1.21). Catalysed by beta-glucosidase: 117295780.

[Other genes on the map]
  117293653: glucose 1,6-bisphosphate synthase-like isoform X1 [K15779; EC 5.4.2.2, 5.4.2.7]

[Modules complete in this genome]
  Glycogen degradation, glycogen => glucose-6P (M00855)
  Glycogen biosynthesis, glucose-1P => glycogen/starch (M00854)
